# Ether lipid metabolism - Campylobacter sp. RM16704
KEGG pathway camr00565
Organism: Campylobacter sp. RM16704 (Prokaryotes > Bacteria > Campylobacterota > Campylobacter)
The steps and any description are KEGG's general ones. This genome's genes are matched to them by orthology.
Class: Metabolism > Lipid metabolism

Reactions:
O-1-Alk-1-enyl-2-acyl-sn-glycero-3-phosphoethanolamine => 1-(1-Alkenyl)-sn-glycero-3-phosphoethanolamine. O-1-Alk-1-enyl-2-acyl-sn-glycero-3-phosphoethanolamine + H2O <=> 1-(1-Alkenyl)-sn-glycero-3-phosphoethanolamine + Carboxylate (R07379, EC 3.1.1.4). Catalysed by phospholipase A1/A2: pldA (CAQ16704_1545).
1-Radyl-2-acyl-sn-glycero-3-phosphocholine => 1-Organyl-2-lyso-sn-glycero-3-phosphocholine. 1-Radyl-2-acyl-sn-glycero-3-phosphocholine + H2O <=> 1-Organyl-2-lyso-sn-glycero-3-phosphocholine + Carboxylate (R07387, EC 3.1.1.4). Catalysed by phospholipase A1/A2: pldA.
